# Glutathione metabolism - Staphylococcus muscae
KEGG pathway smus00480
Organism: Staphylococcus muscae (Prokaryotes > Bacteria > Bacilli > Staphylococcus)
The steps and any description are KEGG's general ones. This genome's genes are matched to them by orthology.
Only part of this genome's gene assignments is listed here.
Class: Metabolism > Metabolism of other amino acids

Reactions
* 5-Oxoproline => L-Glutamate. ATP + 5-Oxoproline + 2 H2O <=> ADP + Orthophosphate + L-Glutamate (R00251, EC 3.5.2.9). Catalysed by 5-oxoprolinase (ATP-hydrolysing) subunit A: C7J88_01995.
* Glutathione => Glutathione disulfide. Hydrogen peroxide + 2 Glutathione <=> Glutathione disulfide + 2 H2O (R00274, EC 1.11.1.9). Catalysed by glutathione peroxidase: C7J88_01400.
* Cys-Gly => Glycine + L-Cysteine. Cys-Gly + H2O <=> L-Cysteine + Glycine (R00899, EC 3.4.11.1). Catalysed by leucyl aminopeptidase: C7J88_09960.
* R-S-Cysteinylglycine => S-Substituted L-cysteine + Glycine. R-S-Cysteinylglycine + H2O <=> S-Substituted L-cysteine + Glycine (R04951, EC 3.4.11.1). Catalysed by leucyl aminopeptidase: C7J88_09960.
* NADP+ => NADPH. Isocitrate + NADP+ <=> 2-Oxoglutarate + CO2 + NADPH + H+ (R00267, EC 1.1.1.42). Catalysed by isocitrate dehydrogenase: C7J88_01535.
* NADP+ => NADPH. 6-Phospho-D-gluconate + NADP+ <=> D-Ribulose 5-phosphate + CO2 + NADPH + H+ (R01528, EC 1.1.1.44). Catalysed by 6-phosphogluconate dehydrogenase: C7J88_02455.
* NADP+ => NADPH. beta-D-Glucose 6-phosphate + NADP+ <=> D-Glucono-1,5-lactone 6-phosphate + NADPH + H+ (R02736, EC 1.1.1.363, 1.1.1.49). Catalysed by glucose-6-phosphate 1-dehydrogenase: C7J88_02465.
